Gut microbiome atlas model msp_0240: Purine metabolism
Organism: unclassified Oscillospiraceae (metagenomic species pangenome msp_0240)
56 reactions.
The model file names no subsystems; reactions are grouped by the subsystem or pathway that their identifiers have in BiGG, VMH, KEGG or MetaCyc, so a group may be only a fragment of its pathway.

1. ATP phosphohydrolase (protein-secreting) (rxn00062), EC 3.6.1.3, 3.6.1.5, 3.6.1.8, 3.6.1.15, 3.6.3.1, 3.6.3.2, 3.6.3.3, 3.6.3.4, 3.6.3.5, 3.6.3.6, 3.6.3.7, 3.6.3.8, 3.6.3.9, 3.6.3.10, 3.6.3.11, 3.6.3.12, 3.6.3.14, 3.6.3.15, 3.6.3.16, 3.6.3.17, 3.6.3.18, 3.6.3.19, 3.6.3.20, 3.6.3.21, 3.6.3.22, 3.6.3.23, 3.6.3.24, 3.6.3.25, 3.6.3.26, 3.6.3.27, 3.6.3.28, 3.6.3.29, 3.6.3.30, 3.6.3.31, 3.6.3.32, 3.6.3.33, 3.6.3.34, 3.6.3.35, 3.6.3.36, 3.6.3.37, 3.6.3.38, 3.6.3.39, 3.6.3.40, 3.6.3.41, 3.6.3.42, 3.6.3.43, 3.6.3.44, 3.6.3.46, 3.6.3.47, 3.6.3.48, 3.6.3.49, 3.6.3.50, 3.6.3.51, 3.6.3.52, 3.6.3.53, 3.6.4.1, 3.6.4.2, 3.6.4.3, 3.6.4.4, 3.6.4.5, 3.6.4.6, 3.6.4.7, 3.6.4.8, 3.6.4.9, 3.6.4.10, 3.6.4.11, 3.6.1.-
   H2O + ATP → ADP + Phosphate + H+  (cytosol)

2. ATP pyrophosphate-lyase (cyclizing) (rxn00065), EC 4.6.1.1
   ATP → PPi + cAMP  (cytosol)

3. ATP:AMP phosphotransferase (rxn00097), EC 2.7.4.3
   ATP + AMP ⇌ 2 ADP  (cytosol)

4. ATP:carbamate phosphotransferase (rxn00114), EC 2.7.2.2
   ATP + CO2 + NH3 ⇌ ADP + H+ + Carbamoylphosphate  (cytosol)

5. AMP phosphoribohydrolase (rxn00131), EC 3.2.2.4
   H2O + AMP ⇌ ribose-5-phosphate + Adenine  (cytosol)

6. AMP:pyrophosphate phosphoribosyltransferase (rxn00139), EC 2.4.2.7, 2.4.2.8
   PRPP + Adenine → PPi + AMP  (cytosol)

7. Adenine aminohydrolase (rxn00926), EC 3.5.4.2
   H2O + H+ + Adenine → NH3 + HYXN  (cytosol)

8. IMP:pyrophosphate phosphoribosyltransferase (rxn00836), EC 2.4.2.8
   PRPP + HYXN → PPi + IMP  (cytosol)

9. Inosine 5'-monophosphate phosphohydrolase (rxn00831), EC 3.1.3.5, 3.1.3.5
   H2O + IMP → Phosphate + H+ + Inosine  (cytosol)

10. inosine:orthophosphate ribosyltransferase (rxn01358), EC 2.4.2.1, 2.4.2.15
   Phosphate + H+ + Inosine ⇌ HYXN + Ribose 1-phosphate  (cytosol)

11. Xanthine:NAD+ oxidoreductase (rxn01297), EC 1.17.1.4, 1.1.1.204
   H2O + NAD + HYXN ⇌ NADH + H+ + XAN  (cytosol)

12. xanthine:NAD+ oxidoreductase (rxn01522), EC 1.17.1.4, 1.1.1.204
   H2O + NAD + XAN → NADH + H+ + Urate  (cytosol)

13. XMP:pyrophosphate phosphoribosyltransferase (rxn01544), EC 2.4.2.22, 2.4.2.8
   PRPP + XAN → PPi + XMP  (cytosol)

14. Xanthosine-5'-phosphate:ammonia ligase (AMP-forming) (rxn00916), EC 6.3.4.1, 6.3.5.2
   ATP + NH3 + XMP ⇌ PPi + AMP + H+ + GMP  (cytosol)

15. ATP:(d)GMP phosphotransferase (rxn00239), EC 2.7.4.8
   ATP + GMP ⇌ ADP + GDP  (cytosol)

16. Guanosine 5'-monophosphate phosphohydrolase (rxn00913), EC 3.1.3.5, 3.1.3.5
   H2O + GMP → Phosphate + H+ + Guanosine  (cytosol)

17. guanosine:orthophosphate ribosyltransferase (rxn01548), EC 2.4.2.1, 2.4.2.15
   Phosphate + H+ + Guanosine ⇌ Guanine + Ribose 1-phosphate  (cytosol)

18. GMP:pyrophosphate phosphoribosyltransferase (rxn00915), EC 2.4.2.7, 2.4.2.8, 2.4.2.22
   PRPP + Guanine → PPi + GMP  (cytosol)

19. Guanine aminohydrolase (rxn01225), EC 3.5.4.3
   H2O + H+ + Guanine → NH3 + XAN  (cytosol)

20. Xanthosine:orthophosphate ribosyltransferase (rxn01649), EC 2.4.2.1
   Phosphate + H+ + Xanthosine ⇌ XAN + Ribose 1-phosphate  (cytosol)

21. Adenosine:orthophosphate ribosyltransferase (rxn01138), EC 2.4.2.1
   Phosphate + H+ + Adenosine ⇌ Adenine + Ribose 1-phosphate  (cytosol)

22. Deoxyadenosine:orthophosphate ribosyltransferase (rxn01859), EC 2.4.2.1, 2.4.2.4
   Phosphate + H+ + Deoxyadenosine ⇌ Adenine + deoxyribose-1-phosphate  (cytosol)

23. Deoxyguanosine:orthophosphate ribosyltransferase (rxn01446), EC 2.4.2.1, 2.4.2.4
   Phosphate + H+ + Deoxyguanosine ⇌ Guanine + deoxyribose-1-phosphate  (cytosol)

24. Deoxyinosine:orthophosphate ribosyltransferase (rxn01985), EC 2.4.2.1, 2.4.2.4
   Phosphate + H+ + Deoxyinosine ⇌ HYXN + deoxyribose-1-phosphate  (cytosol)

25. Xanthosine-5'-phosphate:L-glutamine amido-ligase (AMP-forming) (rxn00917), EC 6.3.5.2
   H2O + ATP + L-Glutamine + XMP → PPi + AMP + L-Glutamate + H+ + GMP  (cytosol)

26. Xanthosine 5'-phosphate phosphohydrolase (rxn01961), EC 3.1.3.5, 3.1.3.5
   H2O + XMP → Phosphate + H+ + Xanthosine  (cytosol)

27. IMP 1,2-hydrolase (decyclizing) (rxn00832), EC 3.5.4.10
   H2O + IMP ⇌ FAICAR  (cytosol)

28. IMP:L-aspartate ligase (GDP-forming) (rxn00838), EC 6.3.4.4
   GTP + L-Aspartate + IMP ⇌ Phosphate + GDP + 2 H+ + Adenylosuccinate  (cytosol)

29. N6-(1,2-Dicarboxyethyl)AMP AMP-lyase (rxn00800), EC 4.3.2.2
   Adenylosuccinate ⇌ AMP + Fumarate  (cytosol)

30. 1-(5'-Phosphoribosyl)-5-amino-4-(N-succinocarboxamide)-imidazole (rxn03136), EC 4.3.2.2
   SAICAR ⇌ Fumarate + AICAR  (cytosol)

31. 10-Formyltetrahydrofolate:5'-phosphoribosyl-5-amino-4- (rxn03137), EC 2.1.2.3
   10-Formyltetrahydrofolate + AICAR → Tetrahydrofolate + FAICAR  (cytosol)

32. Adenosine 5'-monophosphate phosphohydrolase (rxn00132), EC 3.1.3.5, 3.1.3.5
   H2O + AMP → Phosphate + H+ + Adenosine  (cytosol)

33. Guanosine 5'-triphosphate pyrophosphohydrolase (rxn00301), EC 3.6.1.8, 3.6.1.19
   H2O + GTP → PPi + GMP  (cytosol)

34. ATP:GTP 3'-pyrophosphotransferase (rxn00303), EC 2.7.6.5
   ATP + GTP → AMP + Guanosine 5'-triphosphate,3'-diphosphate  (cytosol)

35. GTP pyrophosphate-lyase (cyclizing) (rxn00307), EC 4.6.1.1, 4.6.1.2
   GTP → PPi + cGMP  (cytosol)

36. Inosine 5'-triphosphate pyrophosphohydrolase (rxn00514), EC 3.6.1.8, 3.6.1.19
   H2O + ITP → PPi + IMP  (cytosol)

37. ADPribose ribophosphohydrolase (rxn00775), EC 3.6.1.13
   H2O + ADPribose → AMP + ribose-5-phosphate  (cytosol)

38. 5-Phosphoribosylamine:pyrophosphate phosphoribosyltransferase (rxn00790), EC 2.4.2.14
   H2O + L-Glutamine + PRPP → PPi + L-Glutamate + 5-Phosphoribosylamine  (cytosol)

39. 5-Phospho-D-ribosylamine:glycine ligase (ADP-forming) (rxn02895), EC 6.3.4.13
   ATP + Glycine + 5-Phosphoribosylamine → ADP + Phosphate + H+ + GAR  (cytosol)

40. 10-Formyltetrahydrofolate:5'-phosphoribosylglycinamide (rxn03004), EC 2.1.2.2
   10-Formyltetrahydrofolate + GAR → H+ + Tetrahydrofolate + N-Formyl-GAR  (cytosol)

41. 5'-Phosphoribosylformylglycinamide:L-glutamine amido-ligase (rxn03084), EC 6.3.5.3
   H2O + ATP + L-Glutamine + N-Formyl-GAR → ADP + Phosphate + L-Glutamate + H+ + 5'-Phosphoribosylformylglycinamidine  (cytosol)

42. 2-(Formamido)-N1-(5-phosphoribosyl)acetamidine cyclo-ligase (rxn02937), EC 6.3.3.1
   ATP + 5'-Phosphoribosylformylglycinamidine ⇌ ADP + Phosphate + H+ + AIR  (cytosol)

43. allantoate amidinohydrolase (decarboxylating) (rxn01747), EC 3.5.3.9
   H2O + 2 H+ + Allantoate → CO2 + NH3 + Ureidoglycine  (cytosol)

44. XTP pyrophosphohydrolase (rxn01962), EC 3.6.1.19
   H2O + XTP → PPi + XMP  (cytosol)

45. 2'-Deoxyinosine-5'-triphosphate pyrophosphohydrolase (rxn02518), EC 3.6.1.19
   H2O + dITP → PPi + dIMP  (cytosol)

46. 2',3'-Cyclic AMP 3'-nucleotidohydrolase (rxn02521), EC 3.1.4.16
   H2O + 2',3'-Cyclic AMP → 3'-AMP  (cytosol)

47. 3'-Adenosine monophosphate phosphohydrolase (rxn01139), EC 3.1.3.6
   H2O + 3'-AMP → Phosphate + H+ + Adenosine  (cytosol)

48. 1-(5'-Phosphoribosyl)-5-amino-4-imidazolecarboxamide:pyrophosphate (rxn03039), EC 2.4.2.7
   PRPP + 5-Amino-4-imidazolecarboxyamide → PPi + AICAR  (cytosol)

49. 1-(5-Phosphoribosyl)-5-amino-4-carboxyimidazole:L-aspartate ligase (rxn03147), EC 6.3.2.6
   ATP + L-Aspartate + 5'-Phosphoribosyl-4-carboxy-5-aminoimidazole → ADP + Phosphate + 2 H+ + SAICAR  (cytosol)

50. 2',3'-Cyclic GMP 3'-nucleotidohydrolase (rxn03483), EC 3.1.4.16
   H2O + 2',3'-Cyclic GMP → Gp  (cytosol)

51. Guanosine 3'-phosphate phosphohydrolase (rxn01549), EC 3.1.3.6
   H2O + Gp → Phosphate + H+ + Guanosine  (cytosol)

52. Ribonucleotide reductase: GTP (rxn05234), EC 1.17.4.2
   GTP + trdrd → H2O + dGTP + trdox  (cytosol)

53. 2'-Deoxyguanosine 5'-triphosphate pyrophosphohydrolase (rxn01351), EC 3.6.1.19
   H2O + dGTP → PPi + dGMP  (cytosol)

54. 2'-Deoxyguanosine 5'-monophosphate phosphohydrolase (rxn01445), EC 3.1.3.5, 3.1.3.5
   H2O + dGMP → Phosphate + H+ + Deoxyguanosine  (cytosol)

55. dGTP triphosphohydrolase (rxn01352), EC 3.1.5.1
   H+ + Deoxyguanosine + Triphosphate → H2O + dGTP  (cytosol)

56. ATP:(d)GMP phosphotransferase (rxn01509), EC 2.7.4.12, 2.7.4.8
   ATP + dGMP ⇌ ADP + dGDP  (cytosol)